Organism: Homo sapiens
Evidence: text mining, prediction, high-throughput screens or automatic expansion of pathway diagrams; not curated as such by hand

Text-mined or predicted regulation:
Transcription factors without a cited paper, each regulates transcription of [this gene product]: CEBPA, E2F4, EGR1, ETS1, FOXA1, HNF4A [PAZAR, DoRothEA confidence D]

Target: SPACA9
Identifier: Q96E40
Protein name: Sperm acrosome-associated protein 9